Organism: Acaryochloris marina MBIC11017. Proteins placed by automatic annotation (unreviewed entries).

Sub-pathway: 2-amino-4-hydroxy-6-hydroxymethyl-7,8-dihydropteridine diphosphate from 7,8-dihydroneopterin triphosphate
Step 3 of 4: dihydroneopterin aldolase (EC 4.1.2.25). Genes: folB (AM1_4915, B0C4K3)
  7,8-dihydroneopterin = 6-hydroxymethyl-7,8-dihydropterin + glycolaldehyde [RHEA:10540]
Step 4 of 4: 2-amino-4-hydroxy-6-hydroxymethyldihydropteridine diphosphokinase (EC 2.7.6.3). Genes: folK (AM1_1969, B0CFG7)
  6-hydroxymethyl-7,8-dihydropterin + ATP = (7,8-dihydropterin-6-yl)methyl diphosphate + AMP + H(+) [RHEA:11412]

Sub-pathway: 7,8-dihydrofolate from 2-amino-4-hydroxy-6-hydroxymethyl-7,8-dihydropteridine diphosphate and 4-aminobenzoate
Step 1 of 2: dihydropteroate synthase (EC 2.5.1.15). Genes: folP (AM1_0188, B0C7L4)
  (7,8-dihydropterin-6-yl)methyl diphosphate + 4-aminobenzoate = 7,8-dihydropteroate + diphosphate [RHEA:19949]

Pathway: tetrahydrofolate biosynthesis (cofactor biosynthesis) in Acaryochloris marina MBIC11017.
